# Cyanoamino acid metabolism - Legionella jordanis
KEGG pathway ljr00460
Organism: Legionella jordanis (Prokaryotes > Bacteria > other Gammaproteobacteria > Legionella)
Genes are placed on KEGG's reference pathway by orthology. The organism may not use every step.
Class: Metabolism > Metabolism of other amino acids

Reactions
- L-Asparagine => L-Aspartate. L-Asparagine + H2O <=> L-Aspartate + Ammonia (R00485, EC 3.5.1.1). Catalysed by L-asparaginase: ansB (NCTC11533_00074); L-asparaginase / beta-aspartyl-peptidase: iaaA_1 (NCTC11533_00191), iaaA_2 (NCTC11533_00773).
- 3-Cyano-L-alanine => gamma-Glutamyl-beta-cyanoalanine. 3-Cyano-L-alanine + L-Glutamate <=> gamma-Glutamyl-beta-cyanoalanine + H2O (R03970, EC 2.3.2.2). Catalysed by gamma-glutamyltranspeptidase / glutathione hydrolase: ggt (NCTC11533_02595).
- 3-Aminopropiononitrile => gamma-Glutamyl-beta-aminopropiononitrile. 3-Aminopropiononitrile + L-Glutamate <=> gamma-Glutamyl-beta-aminopropiononitrile + H2O (R03971, EC 2.3.2.2). Catalysed by gamma-glutamyltranspeptidase / glutathione hydrolase: ggt.
- Glycine <=> L-Serine. 5,10-Methylenetetrahydrofolate + Glycine + H2O <=> Tetrahydrofolate + L-Serine (R00945, EC 2.1.2.1). Catalysed by glycine hydroxymethyltransferase: glyA (NCTC11533_00820).
